Pathway: Viral life cycle - HIV-1 - Sesamum indicum (sesame)
KEGG pathway sind03250
Organism: Sesamum indicum (sesame) (Eukaryotes > Plants > Eudicots > Sesame family)
The steps and any description are KEGG's general ones. This genome's genes are matched to them by orthology.
Class: Genetic Information Processing > Information processing in viruses

Interactions and regulation (reference wiring, genes placed by orthology):
* MOS14/105177494 [TRPO3] binds 105156664 [CPSF6_7]/105176598 [CPSF6_7]/105175160 [CPSF6_7].
* 105156664 [CPSF6_7]/105176598 [CPSF6_7]/105175160 [CPSF6_7] binds MOS14/105177494 [TRPO3].
* 105155332 [RAN] group (105155332 [RAN], 105157544 [RAN], 105167140 [RAN], 105164833 [RAN]) binds 105160224 [XPO1]/105166819 [XPO1].

Genes:
* LOC105177143 (105177143): deoxynucleoside triphosphate triphosphohydrolase SAMHD1 homolog [K22544; EC 3.1.5.-]
* LOC105168252 (105168252): deoxynucleoside triphosphate triphosphohydrolase SAMHD1 homolog isoform X2 [K22544; EC 3.1.5.-]
* 105169742: peptidyl-prolyl cis-trans isomerase Pin1-like [K09578; EC 5.2.1.8]
* 105178139: peptidyl-prolyl cis-trans isomerase Pin1 [K09578; EC 5.2.1.8]
* BSH (105169081): chromatin structure-remodeling complex protein BSH [K11648]
* 105156664: cleavage and polyadenylation specificity factor subunit 6 [K14398]
* 105176598: LOW QUALITY PROTEIN: cleavage and polyadenylation specificity factor subunit CG7185-like [K14398]
* 105175160: uncharacterized protein LOC105175160 [K14398]
* MOS14 (105168738): transportin MOS14 [K15436]
* 105177494: importin-13 isoform X1 [K15436]
* 105167446: histone acetyltransferase HAC1-like isoform X1 [K04498; EC 2.3.1.48]
* 105178653: histone acetyltransferase HAC1 [K04498; EC 2.3.1.48]
* HAG1 (105165321): histone acetyltransferase GCN5 [K06062; EC 2.3.1.48]
* CYCT1;3 (105166284): LOW QUALITY PROTEIN: cyclin-T1-4 [K15188]
* 105156983: cyclin-T1-4-like isoform X2 [K15188]
* 105170177: cyclin-T1-3 isoform X1 [K15188]
* 105168256: cyclin-T1-3-like [K15188]
* 105171365: cyclin-T1-4 isoform X1 [K15188]
* 105159119: transcription elongation factor SPT4 homolog 2 [K15171]
* GTA2 (105179849): putative transcription elongation factor SPT5 homolog 1 [K15172]
* 105160224: protein EXPORTIN 1A [K14290]
* 105166819: protein EXPORTIN 1A-like isoform X1 [K14290]
* 105155332: GTP-binding nuclear protein Ran-B1 [K07936]
* 105157544: GTP-binding nuclear protein Ran2-like [K07936]
* 105167140: GTP-binding nuclear protein Ran1B [K07936]
* 105164833: GTP-binding nuclear protein Ran1B isoform X1 [K07936]
* 105163324: protein ELC-like [K12183]
* 105167142: protein ELC-like [K12183]
* 105158822: vacuolar protein sorting-associated protein 20 homolog 2 [K12195]
* 105167162: vacuolar protein sorting-associated protein 20 homolog 2 [K12195]
* 105161828: vacuolar protein sorting-associated protein 32 homolog 2-like [K12194]
* 105164700: vacuolar protein sorting-associated protein 32 homolog 2 [K12194]
* 105174364: vacuolar protein sorting-associated protein 32 homolog 2 [K12194]
* 105173580: vacuolar protein sorting-associated protein 32 homolog 2 isoform X1 [K12194]
* 105156280: ALG-2 interacting protein X [K12200]
* 105160302: ALG-2 interacting protein X [K12200]
* SKD1 (105170004): protein SUPPRESSOR OF K(+) TRANSPORT GROWTH DEFECT 1 [K12196]
* 105171052: protein SUPPRESSOR OF K(+) TRANSPORT GROWTH DEFECT 1 [K12196]
